Arginine biosynthesis - Kangiella geojedonensis
KEGG pathway kge00220
Organism: Kangiella geojedonensis (Prokaryotes > Bacteria > other Gammaproteobacteria > Kangiella)
Genes are placed on KEGG's reference pathway by orthology. The organism may not use every step.
Class: Metabolism > Amino acid metabolism

Arginine biosynthesis, glutamate => acetylcitrulline => arginine (module M00845, complete in this genome):
(1) L-Glutamate => N-Acetyl-L-glutamate. Acetyl-CoA + L-Glutamate <=> CoA + N-Acetyl-L-glutamate (R00259, EC 2.3.1.1). Catalysed by bifunctional N-acetylglutamate synthase/kinase: TQ33_1834.
(2) N-Acetyl-L-glutamate => N-Acetyl-L-glutamate 5-phosphate. ATP + N-Acetyl-L-glutamate <=> ADP + N-Acetyl-L-glutamate 5-phosphate (R02649, EC 2.7.2.8). Catalysed by bifunctional N-acetylglutamate synthase/kinase: TQ33_1834.
(3) N-Acetyl-L-glutamate 5-phosphate => N-Acetyl-L-glutamate 5-semialdehyde. N-Acetyl-L-glutamate 5-semialdehyde + Orthophosphate + NADP+ <=> N-Acetyl-L-glutamate 5-phosphate + NADPH + H+ (R03443, EC 1.2.1.38). Catalysed by N-acetyl-gamma-glutamyl-phosphate reductase: TQ33_1833.
(4) N-Acetyl-L-glutamate 5-semialdehyde => N-Acetylornithine. N-Acetylornithine + 2-Oxoglutarate <=> N-Acetyl-L-glutamate 5-semialdehyde + L-Glutamate (R02283, EC 2.6.1.11). Catalysed by acetylornithine/N-succinyldiaminopimelate aminotransferase: TQ33_0637.
(5) N-Acetylornithine + Carbamoyl phosphate => N-Acetyl-L-citrulline. Carbamoyl phosphate + N-Acetylornithine <=> Orthophosphate + N-Acetyl-L-citrulline (R07245, EC 2.1.3.9). Catalysed by N-acetylornithine carbamoyltransferase: TQ33_1837.
(6) N-Acetyl-L-citrulline => L-Citrulline. N-Acetyl-L-citrulline + H2O <=> Acetate + L-Citrulline (R09107, EC 3.5.1.16). Catalysed by acetylornithine deacetylase: TQ33_1835.
(7) L-Citrulline + L-Aspartate => N-(L-Arginino)succinate. ATP + L-Citrulline + L-Aspartate <=> AMP + Diphosphate + N-(L-Arginino)succinate (R01954, EC 6.3.4.5). Catalysed by argininosuccinate synthase: TQ33_1836.
(8) N-(L-Arginino)succinate => L-Arginine + Fumarate. N-(L-Arginino)succinate <=> Fumarate + L-Arginine (R01086, EC 4.3.2.1). Catalysed by argininosuccinate lyase: TQ33_1832.

Ornithine-ammonia cycle (module M00978, partly present):
(1) Ammonia => L-Glutamine. ATP + L-Glutamate + Ammonia <=> ADP + Orthophosphate + L-Glutamine (R00253, EC 6.3.1.2). Catalysed by glutamine synthetase: TQ33_0306.
(2) L-Glutamine => Carbamoyl phosphate. 2 ATP + L-Glutamine + HCO3- + H2O <=> 2 ADP + Orthophosphate + L-Glutamate + Carbamoyl phosphate (R00575, EC 6.3.5.5). Catalysed by carbamoyl-phosphate synthase large subunit: TQ33_0197; carbamoyl-phosphate synthase small subunit: TQ33_0196.
(3) Carbamoyl phosphate => L-Citrulline. Reaction R01398. No gene is listed for this step.
(4) L-Citrulline => N-(L-Arginino)succinate. Reaction R01954 (TQ33_1836), as in step 7 of module M00845.
(5) N-(L-Arginino)succinate => L-Arginine. Reaction R01086 (TQ33_1832), as in step 8 of module M00845.
(6) L-Arginine => CO2 + Ammonia. Reaction R13308. No gene is listed for this step.

Further reactions:
  N-Acetylornithine => L-Ornithine. N-Acetylornithine + H2O <=> Acetate + L-Ornithine (R00669, EC 3.5.1.16). Catalysed by acetylornithine deacetylase: TQ33_1835.
  L-Glutamate <=> Ammonia. L-Glutamate + NAD+ + H2O <=> 2-Oxoglutarate + Ammonia + NADH + H+ (R00243, EC 1.4.1.2). Catalysed by glutamate dehydrogenase: TQ33_0550.
  L-Glutamate <=> Ammonia. L-Glutamate + NADP+ + H2O <=> 2-Oxoglutarate + Ammonia + NADPH + H+ (R00248, EC 1.4.1.4). Catalysed by glutamate dehydrogenase (NADP+): TQ33_0484.
  L-Glutamine => Ammonia. L-Glutamine + H2O <=> L-Glutamate + Ammonia (R00256, EC 3.5.1.2, 6.3.5.5). Catalysed by glutaminase: TQ33_1708; carbamoyl-phosphate synthase large subunit: TQ33_0197; carbamoyl-phosphate synthase small subunit: TQ33_0196.
  2-Oxoglutarate => L-Glutamate. L-Aspartate + 2-Oxoglutarate <=> Oxaloacetate + L-Glutamate (R00355, EC 2.6.1.1). Catalysed by aspartate aminotransferase: TQ33_1413.

Modules complete in this genome:
  Ornithine biosynthesis, glutamate => ornithine (M00028)
  Arginine biosynthesis, glutamate => acetylcitrulline => arginine (M00845)
